One subsystem of EMBL GEMs Paraburkholderia rhizoxinica HKI 454, a genome-scale metabolic model of Paraburkholderia rhizoxinica HKI 454: 10 reactions and 8 genes.
The model file names no subsystems; reactions are grouped by the subsystem or pathway that their identifiers have in BiGG, VMH, KEGG or MetaCyc, so a group may be only a fragment of its pathway.

- 7,8-Dihydrofolate + Nicotinamide adenine dinucleotide phosphate <=> Nicotinamide adenine dinucleotide phosphate - reduced + Folate in the cytosol. Dihydrofolate reductase, encoded by WP_041753151.1.
- Glycolaldehyde + H2O + Nicotinamide adenine dinucleotide => Glycolate + 2 H+ + Nicotinamide adenine dinucleotide - reduced in the cytosol. Glycolaldehyde dehydrogenase (EC 1.2.1.21), encoded by WP_013434938.1.
- ATP + 2 Amino 4 hydroxy 6 hydroxymethyl 7 8 dihydropteridine => AMP + H+ + 2 Amino 4 hydroxy 6 hydroxymethyl 7 8 dihydropteridine diphosphate in the cytosol. 2-amino-4-hydroxy-6-hydroxymethyldihydropteridine diphosphokinase, encoded by WP_041754030.1.
- 4-Aminobenzoate + 2 Amino 4 hydroxy 6 hydroxymethyl 7 8 dihydropteridine diphosphate => Dihydropteroate + Diphosphate in the cytosol. Dihydropteroate synthase (EC 2.5.1.15), encoded by WP_041753192.1.
- 5,10-Methylenetetrahydrofolate + Nicotinamide adenine dinucleotide phosphate <=> 5,10-Methenyltetrahydrofolate + Nicotinamide adenine dinucleotide phosphate - reduced in the cytosol. Methylenetetrahydrofolate dehydrogenase (NADP) (EC 1.5.1.5), encoded by WP_013435736.1.
- H2O + 5,10-Methenyltetrahydrofolate <=> 10-Formyltetrahydrofolate + H+ in the cytosol. Methenyltetrahydrofolate cyclohydrolase (EC 3.5.4.9), encoded by WP_013435736.1.
- 10-Formyltetrahydrofolate + H2O => Formate + H+ + 5,6,7,8-Tetrahydrofolate in the cytosol. Formyltetrahydrofolate deformylase (EC 3.5.1.10), encoded by WP_013436340.1.
- H2O + 5,10-Methenyltetrahydrofolate => 5-Formyltetrahydrofolate + H+ in the cytosol. Tetrahydrofolate aminomethyltransferase (EC 2.1.2.10), encoded by WP_013435781.1.
- 5-Formyltetrahydrofolate + H+ => H2O + 5,10-Methenyltetrahydrofolate in the cytosol. Aminomethyltransferase (EC 2.1.2.10), no gene assigned.
- 2 H+ + 5,10-Methylenetetrahydrofolate + Nicotinamide adenine dinucleotide phosphate - reduced => 5-Methyltetrahydrofolate + Nicotinamide adenine dinucleotide phosphate in the cytosol. 5 10 methylenetetrahydrofolatereductase  NADPH (EC 1.5.1.20), encoded by WP_041753914.1.

Subsystem: Folate Metabolism